Lipid metabolism > lipid degradation > phospholipase activities > phospholipase A2 activities > phospholipase A2 (pPLA2-I)
Triticum turgidum, MapMan bin assignment (PLAZA 5.0)

Identifier: 5.7.2.2.2
Parent bin: Lipid metabolism > lipid degradation > phospholipase activities > phospholipase A2 activities

Genes assigned to this bin (2):
- TRITD2Av1G087230
- TRITD2Bv1G092260
